Gluconeogenesis in Dickeya dadantii 3937

Class: Carbohydrate biosynthesis. Proteins placed by automatic annotation (unreviewed entries).

Member: fructose-bisphosphatase (EC 3.1.3.11). Genes: fbp (Dda3937_00427, E0SH64)
  beta-D-fructose 1,6-bisphosphate + H2O = beta-D-fructose 6-phosphate + phosphate [RHEA:11064]
Member: pyruvate, water dikinase (EC 2.7.9.2). Genes: pps (Dda3937_03524, E0SGU7)
  pyruvate + ATP + H2O = phosphoenolpyruvate + AMP + phosphate + 2 H(+) [RHEA:11364]
Member: glucose-6-phosphate isomerase (EC 5.3.1.9). Genes: pgi (Dda3937_02136, E0SI38)
  alpha-D-glucose 6-phosphate = beta-D-fructose 6-phosphate [RHEA:11816]
Member: triose-phosphate isomerase (EC 5.3.1.1). Genes: tpiA (Dda3937_03871, E0SFM5)
  D-glyceraldehyde 3-phosphate = dihydroxyacetone phosphate [RHEA:18585]
Member: phosphoenolpyruvate carboxykinase (ATP) (EC 4.1.1.49). Genes: pck (Dda3937_00356, E0SJT1)
  oxaloacetate + ATP = phosphoenolpyruvate + ADP + CO2 [RHEA:18617]
